L-isoleucine biosynthesis in Campylobacter upsaliensis

Class: Amino-acid biosynthesis. Proteins placed by automatic annotation (unreviewed entries).

Sub-pathway: L-isoleucine from 2-oxobutanoate
Step 2 of 4: ketol-acid reductoisomerase (NADP(+)) (EC 1.1.1.86); ketol-acid reductoisomerase [NAD(P)(+)] (EC 1.1.1.383). Genes: ilvC (CT510_03815, A0A5L4QA61)
  (2R)-2,3-dihydroxy-3-methylbutanoate + NADP(+) = (2S)-2-acetolactate + NADPH + H(+) [RHEA:22068]
  (2R,3R)-2,3-dihydroxy-3-methylpentanoate + NADP(+) = (S)-2-ethyl-2-hydroxy-3-oxobutanoate + NADPH + H(+) [RHEA:13493]
Step 4 of 4: branched-chain-amino-acid transaminase (EC 2.6.1.42). Genes: ilvE (CT510_05065, A0A7I9U4W7)
  L-leucine + 2-oxoglutarate = 4-methyl-2-oxopentanoate + L-glutamate [RHEA:18321]
  L-isoleucine + 2-oxoglutarate = (S)-3-methyl-2-oxopentanoate + L-glutamate [RHEA:24801]
  L-valine + 2-oxoglutarate = 3-methyl-2-oxobutanoate + L-glutamate [RHEA:24813]
